Cell cycle organisation > mitosis and meiosis > meiotic recombination > meiotic crossover > class I interference-sensitive crossover pathway > MSH4-MSH5 Holliday junction stabilizing heterodimer > component MSH4
Setaria viridis, MapMan bin assignment (PLAZA 5.0)

Identifier: 13.3.5.5.1.2.1
Parent bin: Cell cycle organisation > mitosis and meiosis > meiotic recombination > meiotic crossover > class I interference-sensitive crossover pathway > MSH4-MSH5 Holliday junction stabilizing heterodimer

Genes assigned to this bin (1):
- LOC117843835 (DNA mismatch repair protein MSH4)
